A KEGG organism pathway
Organism: Lates calcarifer (barramundi perch) (Eukaryotes > Animals > Fishes > other Teleostei)
Derived from the reference map by orthology, which does not show that the pathway is active here.

## Reactions
- Morphine (BAN) => Morphine-3-glucuronide. Morphine + UDP-glucuronate <=> Morphine-3-glucuronide + UDP (R08262, EC 2.4.1.17). Catalysed by glucuronosyltransferase: 108874615, 108876738, 108876852, 108876936, 108876938, 108876939, 108876940, 108876941, 108877155, ugt5g1 (108879425), 108881641, 108881642, 108883895, 108886882, 108886986, 108892052, 108892294, ugt5d1 (108893988), 108900696.
- Morphine (BAN) => Morphine-6-glucuronide. Morphine + UDP-glucuronate <=> Morphine-6-glucuronide + UDP (R08263, EC 2.4.1.17). Catalysed by glucuronosyltransferase: 108874615, 108876738, 108876852, 108876936, 108876938, 108876939, 108876940, 108876941, 108877155, ugt5g1, 108881641, 108881642, 108883895, 108886882, 108886986, 108892052, 108892294, ugt5d1, 108900696.
- Codeine (USP) => Codeine-6-glucuronide. UDP-glucuronate + Codeine <=> UDP + Codeine-6-glucuronide (R08261, EC 2.4.1.17). Catalysed by glucuronosyltransferase: 108874615, 108876738, 108876852, 108876936, 108876938, 108876939, 108876940, 108876941, 108877155, ugt5g1, 108881641, 108881642, 108883895, 108886882, 108886986, 108892052, 108892294, ugt5d1, 108900696.
- Tamoxifen (INN) => Tamoxifen N-oxide. Tamoxifen + Oxygen + NADPH + H+ <=> Tamoxifen N-oxide + NADP+ + H2O (R08266, EC 1.14.13.8). Catalysed by dimethylaniline monooxygenase (N-oxide forming) / hypotaurine monooxygenase: 108879007, 108879030, 108879031, 108879032, 108879033, 108879131.
- Aldophosphamide => 4-Glutathionyl cyclophosphamide. Aldophosphamide + Glutathione <=> 4-Glutathionyl cyclophosphamide + H2O (R08280, EC 2.5.1.18). Catalysed by glutathione S-transferase: mgst2 (108875506), 108876447, gstt1a (108881636), mgst3a (108883829), gsta.1 (108891126), 108893003, 108893008, 108893009, gstt2 (108894591), 108897288, 108897551, 108897552, mgst3b (108897969), 108900399, 108900400, 108900401; glutathione S-transferase kappa 1: 108887340.
- Aldophosphamide => Alcophosphamide. Aldophosphamide + NADH + H+ <=> Alcophosphamide + NAD+ (R08281, EC 1.1.1.1). Catalysed by S-(hydroxymethyl)glutathione dehydrogenase / alcohol dehydrogenase: 108879494, 108885166, 108885167, 108897927, 108897929, 108897930, 108897931.
- Aldophosphamide => Carboxyphosphamide. Aldophosphamide + NAD+ + H2O <=> Carboxyphosphamide + NADH + H+ (R08282, EC 1.2.1.5). Catalysed by aldehyde dehydrogenase (NAD(P)+): aldh3b4 (108878124), aldh3b1 (108898477).
- Aldophosphamide => Carboxyphosphamide. Aldophosphamide + NADP+ + H2O <=> Carboxyphosphamide + NADPH + H+ (R08283, EC 1.2.1.5). Catalysed by aldehyde dehydrogenase (NAD(P)+): aldh3b4, aldh3b1.
- 2-Phenyl-1,3-propanediol monocarbamate => 3-Carbamoyl-2-phenylpropionaldehyde. 2-Phenyl-1,3-propanediol monocarbamate + NAD+ <=> 3-Carbamoyl-2-phenylpropionaldehyde + NADH + H+ (R08306, EC 1.1.1.1). Catalysed by S-(hydroxymethyl)glutathione dehydrogenase / alcohol dehydrogenase: 108879494, 108885166, 108885167, 108897927, 108897929, 108897930, 108897931.
- 3-Carbamoyl-2-phenylpropionaldehyde => 3-Carbamoyl-2-phenylpropionic acid. 3-Carbamoyl-2-phenylpropionaldehyde + NAD+ + H2O <=> 3-Carbamoyl-2-phenylpropionic acid + NADH + H+ (R08307, EC 1.2.1.5). Catalysed by aldehyde dehydrogenase (NAD(P)+): aldh3b4, aldh3b1.
- 4-Hydroxy-5-phenyltetrahydro-1,3-oxazin-2-one => 5-Phenyl-1,3-oxazinane-2,4-dione. 4-Hydroxy-5-phenyltetrahydro-1,3-oxazin-2-one + NAD+ <=> 5-Phenyl-1,3-oxazinane-2,4-dione + NADH + H+ (R08310, EC 1.1.1.1). Catalysed by S-(hydroxymethyl)glutathione dehydrogenase / alcohol dehydrogenase: 108879494, 108885166, 108885167, 108897927, 108897929, 108897930, 108897931.
- Didemethylcitalopram => Citalopram aldehyde. Didemethylcitalopram + H2O + Oxygen <=> Citalopram aldehyde + Ammonia + Hydrogen peroxide (R08348, EC 1.4.3.4). Catalysed by monoamine oxidase: si:ch211-127i16.2 (108884103), maoa (108897619).
- Citalopram aldehyde => Citalopram propionic acid. Citalopram aldehyde + H2O + Oxygen <=> Citalopram propionic acid + Hydrogen peroxide (R08349, EC 1.2.3.1). Catalysed by aldehyde oxidase: aox6 (108873170).
- Demethylcitalopram => Citalopram aldehyde. Demethylcitalopram + Oxygen + H2O <=> Citalopram aldehyde + Methylamine + Hydrogen peroxide (R08347, EC 1.4.3.4). Catalysed by monoamine oxidase: si:ch211-127i16.2, maoa.
- Citalopram (USP/INN) => Citalopram aldehyde. Citalopram + Oxygen + H2O <=> Citalopram aldehyde + Dimethylamine + Hydrogen peroxide (R08346, EC 1.4.3.4). Catalysed by monoamine oxidase: si:ch211-127i16.2, maoa.

This pathway is Drug metabolism - cytochrome P450 - Lates calcarifer (barramundi perch).
KEGG pathway lcf00982
Class: Metabolism > Xenobiotics biodegradation and metabolism
